L-threonine biosynthesis in Psychroflexus aurantiacus

Class: Amino-acid biosynthesis. Proteins placed by automatic annotation (unreviewed entries).

Sub-pathway: L-threonine from L-aspartate
Step 1 of 5: aspartate kinase (EC 2.7.2.4). Genes: G3567_00110 (A0A6B3QXW2)
  L-aspartate + ATP = 4-phospho-L-aspartate + ADP [RHEA:23776]
Step 2 of 5: aspartate-semialdehyde dehydrogenase (EC 1.2.1.11). Genes: asd (G3567_09630, A0A6B3R2A7)
  L-aspartate 4-semialdehyde + phosphate + NADP(+) = 4-phospho-L-aspartate + NADPH + H(+) [RHEA:24284]
Step 3 of 5: homoserine dehydrogenase (EC 1.1.1.3). Genes: G3567_02100 (A0A6B3R1L4)
  L-homoserine + NADP(+) = L-aspartate 4-semialdehyde + NADPH + H(+) [RHEA:15761]
